Fatty acid beta-oxidation in Streptomyces lydicus

Class: Lipid metabolism. Proteins placed by automatic annotation (unreviewed entries).

Member: 3-hydroxyacyl-CoA dehydrogenase (EC 1.1.1.35). Genes: SL103_23785 (A0A1D7VQ25), SL103_26175 (A0A1D7VR76)
  a (3S)-3-hydroxyacyl-CoA + NAD(+) = a 3-oxoacyl-CoA + NADH + H(+) [RHEA:22432]
